# Protein biosynthesis > mRNA quality control > NGD No-Go Decay > DOM34-HBS1 aberrant mRNA detection complex > GTPase component HBS1/SPL33/SKI7

Organism: Oropetium thomaeum
Source: MapMan bin assignment (PLAZA 5.0)

Genes assigned to this bin (2):
- Ot_Chr6_g01568
- Ot_Chr6_g02088

Identifier: 17.3.3.1.2
Parent bin: Protein biosynthesis > mRNA quality control > NGD No-Go Decay > DOM34-HBS1 aberrant mRNA detection complex
